9913 (GEMsforTrophicLevels): Vitamin E metabolism
Organism: Bos taurus
51 reactions and 41 genes.

reaction | equation | compartment | EC | gene rule | PMID
HMR_6423 | alpha-tocotrienol + monodehydroascorbate <-> alpha-tocotrienoxyl radical + ascorbate | cytosol | - | - | 11160563
HMR_6426 | alpha-tocotrienol + H+ + NADPH + O2 -> 13-hydroxy-alpha-tocotrienol + H2O + NADP+ | cytosol | 1.14.13.30 | LOC507016 or ENSBTAG00000038549 or ENSBTAG00000039319 or LOC100295883 or LOC534967 | 11997390, 10191290, 12368403
HMR_6428 | 13-hydroxy-alpha-tocotrienol + H+ + 2 NADPH + 2 O2 -> 13-carboxy-alpha-tocotrienol + 3 H2O + 2 NADP+ | cytosol | 1.14.13.30 | LOC507016 or ENSBTAG00000038549 or ENSBTAG00000039319 or LOC100295883 or LOC534967 | 10191290, 11997390, 12368403
HMR_6427 | alpha-tocotrienol + H+ + NADPH + O2 -> 13-hydroxy-alpha-tocotrienol + H2O + NADP+ | endoplasmic reticulum | 1.14.13.30 | LOC507016 or ENSBTAG00000038549 or ENSBTAG00000039319 or LOC100295883 or LOC534967 | 11997390, 10191290, 12368403
HMR_6429 | 13-hydroxy-alpha-tocotrienol + H+ + 2 NADPH + 2 O2 -> 13-carboxy-alpha-tocotrienol + 3 H2O + 2 NADP+ | endoplasmic reticulum | 1.14.13.30 | LOC507016 or ENSBTAG00000038549 or ENSBTAG00000039319 or LOC100295883 or LOC534967 | 10191290, 11997390, 12368403
HMR_6432 | 13-carboxy-alpha-tocotrienol + ATP + CoA + 2 H2O + NAD+ -> 11-carboxy-alpha-tocotrienol + AMP + 2 H+ + NADH + PPi + propanoyl-CoA | mitochondria | 1.1.1.35, 1.3.3.6, 2.3.1.154, 2.3.1.16, 3.1.2.2, 4.2.1.17, 5.1.99.4, 6.2.1.- | HADH or LOC512541 or ACAA2 or SLC27A2 or ACOX3 or HSD17B4 or ENSBTAG00000009788 or HADHB or ENSBTAG00000010270 or HADHA or SLC27A4 or ACSF3 or SLC27A1 or ENSBTAG00000017710 or HSD17B10 or ACAA1 or ACOT8 or AASDH or ACOT7 or ACSF2 or AMACR or SLC27A3 or ACOX1 or ENSBTAG00000039406 or ACOT2 | -
HMR_6433 | 11-carboxy-alpha-tocotrienol + ATP + CoA + 2 H2O + NAD+ + O2 -> 9-carboxy-alpha-tocotrienol + acetyl-CoA + AMP + 2 H+ + H2O2 + NADH + PPi | mitochondria | 1.1.1.35, 1.3.1.34, 1.3.3.6, 2.3.1.16, 3.1.2.2, 3.1.2.27, 4.2.1.17, 5.1.99.4, 5.3.3.8, 6.2.1.- | HADH or LOC512541 or ACAA2 or SLC27A2 or ACOX3 or HSD17B4 or ENSBTAG00000009788 or ECI1 or HADHB or ENSBTAG00000010270 or HADHA or ECI2 or SLC27A4 or ACSF3 or SLC27A1 or ENSBTAG00000017710 or HSD17B10 or ACAA1 or DECR1 or ACOT8 or AASDH or ACOT7 or ACSF2 or AMACR or SLC27A3 or DECR2 or ACOX1 or ENSBTAG00000039406 or ACOT2 | -
HMR_6434 | 9-carboxy-alpha-tocotrienol + ATP + CoA + 2 H2O + NAD+ -> 7-carboxy-alpha-tocotrienol + AMP + 2 H+ + NADH + PPi + propanoyl-CoA | mitochondria | - | - | -
HMR_6435 | 7-carboxy-alpha-tocotrienol + ATP + CoA + 2 H2O + O2 -> 5-carboxy-alpha-chromanol + acetyl-CoA + AMP + H+ + H2O2 + PPi | mitochondria | 1.1.1.35, 1.3.1.34, 1.3.3.6, 2.3.1.16, 3.1.2.2, 3.1.2.27, 4.2.1.17, 5.1.99.4, 5.3.3.8, 6.2.1.- | HADH or LOC512541 or ACAA2 or SLC27A2 or ACOX3 or HSD17B4 or ENSBTAG00000009788 or ECI1 or HADHB or ENSBTAG00000010270 or HADHA or ECI2 or SLC27A4 or ACSF3 or SLC27A1 or ENSBTAG00000017710 or HSD17B10 or ACAA1 or DECR1 or ACOT8 or AASDH or ACOT7 or ACSF2 or AMACR or SLC27A3 or DECR2 or ACOX1 or ENSBTAG00000039406 or ACOT2 | -
HMR_6436 | 5-carboxy-alpha-chromanol + ATP + CoA + 2 H2O + NAD+ + O2 -> 3-carboxy-alpha-chromanol + AMP + 2 H+ + H2O2 + NADH + PPi + propanoyl-CoA | mitochondria | 1.1.1.35, 1.3.3.6, 2.3.1.154, 2.3.1.16, 3.1.2.2, 4.2.1.17, 5.1.99.4, 6.2.1.- | HADH or LOC512541 or ACAA2 or SLC27A2 or ACOX3 or HSD17B4 or ENSBTAG00000009788 or HADHB or ENSBTAG00000010270 or HADHA or SLC27A4 or ACSF3 or SLC27A1 or ENSBTAG00000017710 or HSD17B10 or ACAA1 or ACOT8 or AASDH or ACOT7 or ACSF2 or AMACR or SLC27A3 or ACOX1 or ENSBTAG00000039406 or ACOT2 | -
HMR_6441 | gamma-tocotrienol + H+ + NADPH + O2 -> 13-hydroxy-gamma-tocotrienol + H2O + NADP+ | cytosol | 1.14.13.30 | LOC507016 or ENSBTAG00000038549 or ENSBTAG00000039319 or LOC100295883 or LOC534967 | 11997390, 10191290, 12368403
HMR_6443 | 13-hydroxy-gamma-tocotrienol + H+ + 2 NADPH + 2 O2 -> 13-carboxy-gamma-tocotrienol + 3 H2O + 2 NADP+ | cytosol | 1.14.13.30 | LOC507016 or ENSBTAG00000038549 or ENSBTAG00000039319 or LOC100295883 or LOC534967 | 11997390, 10191290, 12368403
HMR_6442 | gamma-tocotrienol + H+ + NADPH + O2 -> 13-hydroxy-gamma-tocotrienol + H2O + NADP+ | endoplasmic reticulum | 1.14.13.30 | LOC507016 or ENSBTAG00000038549 or ENSBTAG00000039319 or LOC100295883 or LOC534967 | 11997390, 10191290, 12368403
HMR_6444 | 13-hydroxy-gamma-tocotrienol + H+ + 2 NADPH + 2 O2 -> 13-carboxy-gamma-tocotrienol + 3 H2O + 2 NADP+ | endoplasmic reticulum | 1.14.13.30 | LOC507016 or ENSBTAG00000038549 or ENSBTAG00000039319 or LOC100295883 or LOC534967 | 11997390, 10191290, 12368403
HMR_6447 | 13-carboxy-gamma-tocotrienol + ATP + CoA + 2 H2O + NAD+ -> 11-carboxy-gamma-tocotrienol + AMP + 2 H+ + NADH + PPi + propanoyl-CoA | mitochondria | - | - | -
HMR_6448 | 11-carboxy-gamma-tocotrienol + ATP + CoA + 2 H2O + NAD+ + O2 -> 9-carboxy-gamma-tocotrienol + acetyl-CoA + AMP + 2 H+ + H2O2 + NADH + PPi | mitochondria | 1.1.1.35, 1.3.1.34, 1.3.3.6, 2.3.1.16, 3.1.2.2, 3.1.2.27, 4.2.1.17, 5.1.99.4, 5.3.3.8, 6.2.1.- | HADH or LOC512541 or ACAA2 or SLC27A2 or ACOX3 or HSD17B4 or ENSBTAG00000009788 or ECI1 or HADHB or ENSBTAG00000010270 or HADHA or ECI2 or SLC27A4 or ACSF3 or SLC27A1 or ENSBTAG00000017710 or HSD17B10 or ACAA1 or DECR1 or ACOT8 or AASDH or ACOT7 or ACSF2 or AMACR or SLC27A3 or DECR2 or ACOX1 or ENSBTAG00000039406 or ACOT2 | -
HMR_6450 | 9-carboxy-gamma-tocotrienol + ATP + CoA + 2 H2O + NAD+ -> 7-carboxy-gamma-tocotrienol + AMP + 2 H+ + NADH + PPi + propanoyl-CoA | mitochondria | 1.1.1.35, 1.3.3.6, 2.3.1.154, 2.3.1.16, 3.1.2.2, 4.2.1.17, 5.1.99.4, 6.2.1.- | HADH or LOC512541 or ACAA2 or SLC27A2 or ACOX3 or HSD17B4 or ENSBTAG00000009788 or HADHB or ENSBTAG00000010270 or HADHA or SLC27A4 or ACSF3 or SLC27A1 or ENSBTAG00000017710 or HSD17B10 or ACAA1 or ACOT8 or AASDH or ACOT7 or ACSF2 or AMACR or SLC27A3 or ACOX1 or ENSBTAG00000039406 or ACOT2 | -
HMR_6451 | 7-carboxy-gamma-tocotrienol + ATP + CoA + 2 H2O + O2 -> 5-carboxy-gamma-chromanol + acetyl-CoA + AMP + H+ + H2O2 + PPi | mitochondria | 1.1.1.35, 1.3.1.34, 1.3.3.6, 2.3.1.16, 3.1.2.2, 3.1.2.27, 4.2.1.17, 5.1.99.4, 5.3.3.8, 6.2.1.- | HADH or LOC512541 or ACAA2 or SLC27A2 or ACOX3 or HSD17B4 or ENSBTAG00000009788 or ECI1 or HADHB or ENSBTAG00000010270 or HADHA or ECI2 or SLC27A4 or ACSF3 or SLC27A1 or ENSBTAG00000017710 or HSD17B10 or ACAA1 or DECR1 or ACOT8 or AASDH or ACOT7 or ACSF2 or AMACR or SLC27A3 or DECR2 or ACOX1 or ENSBTAG00000039406 or ACOT2 | -
HMR_6453 | 5-carboxy-gamma-chromanol + ATP + CoA + 2 H2O + NAD+ + O2 -> AMP + gamma-carboxyethyl-hydroxychroman + 2 H+ + H2O2 + NADH + PPi + propanoyl-CoA | mitochondria | 1.1.1.35, 1.3.3.6, 2.3.1.154, 2.3.1.16, 3.1.2.2, 4.2.1.17, 5.1.99.4, 6.2.1.- | HADH or LOC512541 or ACAA2 or SLC27A2 or ACOX3 or HSD17B4 or ENSBTAG00000009788 or HADHB or ENSBTAG00000010270 or HADHA or SLC27A4 or ACSF3 or SLC27A1 or ENSBTAG00000017710 or HSD17B10 or ACAA1 or ACOT8 or AASDH or ACOT7 or ACSF2 or AMACR or SLC27A3 or ACOX1 or ENSBTAG00000039406 or ACOT2 | -
HMR_6459 | 5-nitro-gamma-tocopherol <-> gamma-tocopheroxyl-radical + nitrite | cytosol | - | - | 11890747, 9789014
HMR 6456 | gamma-tocopheroxyl-radical + H+ <-> gamma-tocopherol | cytosol | - | - | 9789014
HMR_6460 | 5-nitro-gamma-tocopherol + H2O <-> gamma-tocopherol + H+ + peroxynitrite | cytosol | - | - | 11890747
HMR_6464 | gamma-tocopherol + H+ + NADPH + O2 -> 13-hydroxy-gamma-tocopherol + H2O + NADP+ | cytosol | 1.14.13.30 | LOC507016 or ENSBTAG00000038549 or ENSBTAG00000039319 or LOC100295883 or LOC534967 | 11997390
HMR_6466 | 13-hydroxy-gamma-tocopherol + H+ + 2 NADPH + 2 O2 -> 13-carboxy-gamma-tocopherol + 3 H2O + 2 NADP+ | cytosol | 1.14.13.30 | LOC507016 or ENSBTAG00000038549 or ENSBTAG00000039319 or LOC100295883 or LOC534967 | 11997390
HMR_6457 | 8alpha-hydroxy-gamma-tocopherone <-> gamma-tocopheroxyl-radical + hydroxide | cytosol | - | - | 10385606, 9789014, 11722951
RE3636 | gamma-tocopheroxyl-radical + H2O <-> 8alpha-hydroxy-gamma-tocopherone + H+ | cytosol | 1.3.3.6 | - | 10385606, 11722951, 9789014
HMR_6458 | 8alpha-hydroxy-gamma-tocopherone <-> gamma-tocopheryl-quinone | cytosol | - | - | 9789014, 11722951
HMR_6461 | nitrosoperoxycarbonate -> CO2 + peroxynitrite | cytosol | - | - | 9425126
HMR_6465 | gamma-tocopherol + H+ + NADPH + O2 -> 13-hydroxy-gamma-tocopherol + H2O + NADP+ | endoplasmic reticulum | 1.14.13.30 | LOC507016 or ENSBTAG00000038549 or ENSBTAG00000039319 or LOC100295883 or LOC534967 | 11997390
HMR_6467 | 13-hydroxy-gamma-tocopherol + H+ + 2 NADPH + 2 O2 -> 13-carboxy-gamma-tocopherol + 3 H2O + 2 NADP+ | endoplasmic reticulum | 1.14.13.30 | LOC507016 or ENSBTAG00000038549 or ENSBTAG00000039319 or LOC100295883 or LOC534967 | 11997390
HMR_6470 | 13-carboxy-gamma-tocopherol + ATP + CoA + 2 H2O + NAD+ + O2 -> 11-carboxy-gamma-chromanol + AMP + 2 H+ + H2O2 + NADH + PPi + propanoyl-CoA | mitochondria | - | - | -
HMR_6471 | 11-carboxy-gamma-chromanol + ATP + CoA + 2 H2O + NAD+ + O2 -> 9-carboxy-gamma-chromanol + acetyl-CoA + AMP + 2 H+ + H2O2 + NADH + PPi | mitochondria | 1.1.1.35, 1.3.3.6, 2.3.1.154, 2.3.1.16, 3.1.2.2, 4.2.1.17, 5.1.99.4, 6.2.1.- | HADH or LOC512541 or ACAA2 or SLC27A2 or ACOX3 or HSD17B4 or ENSBTAG00000009788 or HADHB or ENSBTAG00000010270 or HADHA or SLC27A4 or ACSF3 or SLC27A1 or ENSBTAG00000017710 or HSD17B10 or ACAA1 or ACOT8 or AASDH or ACOT7 or ACSF2 or AMACR or SLC27A3 or ACOX1 or ENSBTAG00000039406 or ACOT2 | -
HMR_6472 | 9-carboxy-gamma-chromanol + ATP + CoA + 2 H2O + NAD+ + O2 -> 7-carboxy-gamma-chromanol + AMP + 2 H+ + H2O2 + NADH + PPi + propanoyl-CoA | mitochondria | 1.1.1.35, 1.3.3.6, 2.3.1.154, 2.3.1.16, 3.1.2.2, 4.2.1.17, 5.1.99.4, 6.2.1.- | HADH or LOC512541 or ACAA2 or SLC27A2 or ACOX3 or HSD17B4 or ENSBTAG00000009788 or HADHB or ENSBTAG00000010270 or HADHA or SLC27A4 or ACSF3 or SLC27A1 or ENSBTAG00000017710 or HSD17B10 or ACAA1 or ACOT8 or AASDH or ACOT7 or ACSF2 or AMACR or SLC27A3 or ACOX1 or ENSBTAG00000039406 or ACOT2 | -
HMR_6473 | 7-carboxy-gamma-chromanol + ATP + CoA + 2 H2O + NAD+ + O2 -> 5-carboxy-gamma-chromanol + acetyl-CoA + AMP + 2 H+ + H2O2 + NADH + PPi | mitochondria | 1.1.1.35, 1.3.3.6, 2.3.1.154, 2.3.1.16, 3.1.2.2, 4.2.1.17, 5.1.99.4, 6.2.1.- | HADH or LOC512541 or ACAA2 or SLC27A2 or ACOX3 or HSD17B4 or ENSBTAG00000009788 or HADHB or ENSBTAG00000010270 or HADHA or SLC27A4 or ACSF3 or SLC27A1 or ENSBTAG00000017710 or HSD17B10 or ACAA1 or ACOT8 or AASDH or ACOT7 or ACSF2 or AMACR or SLC27A3 or ACOX1 or ENSBTAG00000039406 or ACOT2 | -
HMR_6476 | alpha-tocopherol + H+ + NADPH + O2 -> 13-hydroxy-alpha-tocopherol + H2O + NADP+ | cytosol | 1.14.13.30 | LOC507016 or ENSBTAG00000038549 or ENSBTAG00000039319 or LOC100295883 or LOC534967 | 11997390
HMR_6478 | 13-hydroxy-alpha-tocopherol + H+ + 2 NADPH + 2 O2 -> 13-carboxy-alpha-tocopherol + 3 H2O + 2 NADP+ | cytosol | 1.14.13.30 | LOC507016 or ENSBTAG00000038549 or ENSBTAG00000039319 or LOC100295883 or LOC534967 | 11997390
HMR 6500 | alpha-tocopheryl hydroquinone [cytosol] + ubiquinone [mitochondria] <-> alpha-tocopheryl quinone [cytosol] + ubiquinol [mitochondria] | several | - | - | 9223282
HMR_6501 | 8alpha-hydroxytocopherone <-> alpha-tocopheryl quinone | cytosol | - | - | 10385606
RE2327 | alpha-tocopheryl hydroquinone + ubiquinone <-> alpha-tocopheryl quinone + ubiquinol | cytosol | 1.14.99.10 | - | 9223282
HMR_6477 | alpha-tocopherol + H+ + NADPH + O2 -> 13-hydroxy-alpha-tocopherol + H2O + NADP+ | endoplasmic reticulum | 1.14.13.30 | LOC507016 or ENSBTAG00000038549 or ENSBTAG00000039319 or LOC100295883 or LOC534967 | 11997390
HMR_6479 | 13-hydroxy-alpha-tocopherol + H+ + 2 NADPH + 2 O2 -> 13-carboxy-alpha-tocopherol + 3 H2O + 2 NADP+ | endoplasmic reticulum | 1.14.13.30 | LOC507016 or ENSBTAG00000038549 or ENSBTAG00000039319 or LOC100295883 or LOC534967 | 11997390
HMR_6482 | 13-carboxy-alpha-tocopherol + ATP + CoA + 2 H2O + NAD+ + O2 -> 11-carboxy-alpha-chromanol + AMP + 2 H+ + H2O2 + NADH + PPi + propanoyl-CoA | mitochondria | - | - | -
HMR_6484 | 11-carboxy-alpha-chromanol + ATP + CoA + 2 H2O + NAD+ + O2 -> 9-carboxy-alpha-chromanol + acetyl-CoA + AMP + 2 H+ + H2O2 + NADH + PPi | mitochondria | 1.1.1.35, 1.3.3.6, 2.3.1.154, 2.3.1.16, 3.1.2.2, 4.2.1.17, 5.1.99.4, 6.2.1.- | HADH or LOC512541 or ACAA2 or SLC27A2 or ACOX3 or HSD17B4 or ENSBTAG00000009788 or HADHB or ENSBTAG00000010270 or HADHA or SLC27A4 or ACSF3 or SLC27A1 or ENSBTAG00000017710 or HSD17B10 or ACAA1 or ACOT8 or AASDH or ACOT7 or ACSF2 or AMACR or SLC27A3 or ACOX1 or ENSBTAG00000039406 or ACOT2 | -
HMR_6486 | 9-carboxy-alpha-chromanol + ATP + CoA + 2 H2O + NAD+ + O2 -> 7-carboxy-alpha-chromanol + AMP + 2 H+ + H2O2 + NADH + PPi + propanoyl-CoA | mitochondria | 1.1.1.35, 1.3.3.6, 2.3.1.154, 2.3.1.16, 3.1.2.2, 4.2.1.17, 5.1.99.4, 6.2.1.- | HADH or LOC512541 or ACAA2 or SLC27A2 or ACOX3 or HSD17B4 or ENSBTAG00000009788 or HADHB or ENSBTAG00000010270 or HADHA or SLC27A4 or ACSF3 or SLC27A1 or ENSBTAG00000017710 or HSD17B10 or ACAA1 or ACOT8 or AASDH or ACOT7 or ACSF2 or AMACR or SLC27A3 or ACOX1 or ENSBTAG00000039406 or ACOT2 | -
HMR_6488 | 7-carboxy-alpha-chromanol + ATP + CoA + 2 H2O + NAD+ + O2 -> 5-carboxy-alpha-chromanol + acetyl-CoA + AMP + 2 H+ + H2O2 + NADH + PPi | mitochondria | - | - | -
RE2375 | H2O + 7,8-Epoxy-8Alpha-Hydroperoxytocopherone <-> H2O2 + 5,6-Epoxy-Alpha-Tocopheryl Quinone | cytosol | 1.14.14.1 | - | 10385606
RE2377 | H2O + 4Alpha,5-Epoxy-8Alpha-Hydroperoxytocopherone <-> H2O2 + 2,3-Epoxy-Alpha-Tocopheryl Quinone | cytosol | - | - | 10385606
HMR_6490 | gamma-carboxyethyl-hydroxychroman + UDP-glucuronate -> gamma-CEHC-glucuronide + UDP | cytosol | 2.4.1.17 | UGT3A2 or UGT2A1 or ENSBTAG00000026181 or LOC525484 | 10191290
HMR_6492 | gamma-CEHC-glucuronide + H2O <-> gamma-carboxyethyl-hydroxychroman + glucuronate + H+ | cytosol | 3.2.1.31 | GUSB or KL or LOC101904377 | 10191290
HMR_6495 | 3-carboxy-alpha-chromanol + UDP-glucuronate -> alpha-CEHC-glucuronide + UDP | cytosol | 2.4.1.17 | UGT3A2 or UGT2A1 or ENSBTAG00000026181 or LOC525484 | 10191290
HMR_6496 | alpha-CEHC-glucuronide + H2O -> 3-carboxy-alpha-chromanol + glucuronate + H+ | cytosol | 3.2.1.31 | GUSB or KL or LOC101904377 | 10191290, 11818531, 11087858, 10690708

Genes: LOC507016, ENSBTAG00000038549, ENSBTAG00000039319, LOC100295883, LOC534967, HADH, LOC512541, ACAA2, SLC27A2, ACOX3, HSD17B4, ENSBTAG00000009788, HADHB, ENSBTAG00000010270, HADHA, SLC27A4, ACSF3, SLC27A1, ENSBTAG00000017710, HSD17B10, ACAA1, ACOT8, AASDH, ACOT7, ACSF2, AMACR, SLC27A3, ACOX1, ENSBTAG00000039406, ACOT2, ECI1, ECI2, DECR1, DECR2, UGT3A2, UGT2A1, ENSBTAG00000026181, LOC525484, GUSB, KL, LOC101904377